# Chromatin organisation > nucleosome remodeling > other chromatin remodeling activities > SSO1653-like group > chromatin remodeling factor (ERCC6)

Organism: Medicago truncatula
Source: MapMan bin assignment (PLAZA 5.0)

Genes assigned to this bin (4):
Medtr1g069755, Medtr4g078460, Medtr4g078495, Medtr8g094070

Identifier: 12.4.8.2.3
Parent bin: Chromatin organisation > nucleosome remodeling > other chromatin remodeling activities > SSO1653-like group
